Pyrimidine metabolism in Aliivibrio sp.
Subsystem of Aliivibrio_sp__A26_bc70__testmultiplegenomes_RAST_fbamodel_SEED_model (TheMEMOLab/SalmonMicrobialGenomeAtlas_SMGA), a genome-scale metabolic model of Aliivibrio sp.. It holds 64 reactions and 37 genes.
The model file names no subsystems; reactions are grouped by the subsystem or pathway that their identifiers have in BiGG, VMH, KEGG or MetaCyc, so a group may be only a fragment of its pathway.

1. ATP:CMP phosphotransferase, EC 2.7.4.14, 2.7.4.25
   ATP + CMP + H+ ⇌ ADP + CDP  (cytosol_0)
   Genes: Aliivibrio_sp._A26_bc70__testmultiplegenomes.RAST.CDS.935

2. 2'-Deoxycytidine diphosphate:oxidized-thioredoxin 2'-oxidoreductase, EC 1.17.4.1
   CDP + trdrd → H2O + dCDP + trdox  (cytosol_0)
   Genes: Aliivibrio_sp._A26_bc70__testmultiplegenomes.RAST.CDS.1649 or Aliivibrio_sp._A26_bc70__testmultiplegenomes.RAST.CDS.1648

3. ATP dCDP phosphotransferase, EC 2.7.4.6
   ATP + dCDP ⇌ ADP + dCTP  (cytosol_0)
   Genes: Aliivibrio_sp._A26_bc70__testmultiplegenomes.RAST.CDS.2260

4. dCTP:cytidine 5'-phosphotransferase, EC 2.7.1.48
   dCTP + Cytidine ⇌ CMP + H+ + dCDP  (cytosol_0)
   Genes: Aliivibrio_sp._A26_bc70__testmultiplegenomes.RAST.CDS.943

5. ATP dCMP phosphotransferase, EC 2.7.4.14, 2.7.4.25
   ATP + H+ + dCMP ⇌ ADP + dCDP  (cytosol_0)
   Genes: Aliivibrio_sp._A26_bc70__testmultiplegenomes.RAST.CDS.935

6. dCTP:uridine 5'-phosphotransferase, EC 2.7.1.48
   Uridine + dCTP ⇌ H+ + UMP + dCDP  (cytosol_0)
   Genes: Aliivibrio_sp._A26_bc70__testmultiplegenomes.RAST.CDS.943

7. dATP:uridine 5'-phosphotransferase, EC 2.7.1.48
   dATP + Uridine ⇌ H+ + UMP + dADP  (cytosol_0)
   Genes: Aliivibrio_sp._A26_bc70__testmultiplegenomes.RAST.CDS.943

8. Uridine 5'-monophosphate phosphohydrolase, EC 3.1.3.5
   H2O + UMP → Phosphate + Uridine  (cytosol_0)
   Genes: (Aliivibrio_sp._A26_bc70__testmultiplegenomes.RAST.CDS.59 or Aliivibrio_sp._A26_bc70__testmultiplegenomes.RAST.CDS.643) or (Aliivibrio_sp._A26_bc70__testmultiplegenomes.RAST.CDS.1355 or Aliivibrio_sp._A26_bc70__testmultiplegenomes.RAST.CDS.1259 or Aliivibrio_sp._A26_bc70__testmultiplegenomes.RAST.CDS.3750 or Aliivibrio_sp._A26_bc70__testmultiplegenomes.RAST.CDS.2084) or Aliivibrio_sp._A26_bc70__testmultiplegenomes.RAST.CDS.643

9. dTTP:uridine 5'-phosphotransferase, EC 2.7.1.48
   Uridine + TTP → H+ + UMP + dTDP  (cytosol_0)
   Genes: Aliivibrio_sp._A26_bc70__testmultiplegenomes.RAST.CDS.943

10. dGTP:uridine 5'-phosphotransferase, EC 2.7.1.48
   dGTP + Uridine ⇌ H+ + UMP + dGDP  (cytosol_0)
   Genes: Aliivibrio_sp._A26_bc70__testmultiplegenomes.RAST.CDS.943

11. ATP UMP phosphotransferase, EC 2.7.4.14, 2.7.4.22, 2.7.4.4
   ATP + H+ + UMP ⇌ ADP + UDP  (cytosol_0)
   Genes: Aliivibrio_sp._A26_bc70__testmultiplegenomes.RAST.CDS.718

12. dUTP:uridine 5'-phosphotransferase, EC 2.7.1.48
   Uridine + dUTP ⇌ H+ + UMP + dUDP  (cytosol_0)
   Genes: Aliivibrio_sp._A26_bc70__testmultiplegenomes.RAST.CDS.943

13. ITP:uridine 5'-phosphotransferase, EC 2.7.1.48
   ITP + Uridine ⇌ H+ + IDP + UMP  (cytosol_0)
   Genes: Aliivibrio_sp._A26_bc70__testmultiplegenomes.RAST.CDS.943

14. ITP:cytidine 5'-phosphotransferase, EC 2.7.1.48
   ITP + Cytidine ⇌ CMP + H+ + IDP  (cytosol_0)
   Genes: Aliivibrio_sp._A26_bc70__testmultiplegenomes.RAST.CDS.943

15. dUTP:cytidine 5'-phosphotransferase, EC 2.7.1.48
   dUTP + Cytidine ⇌ CMP + H+ + dUDP  (cytosol_0)
   Genes: Aliivibrio_sp._A26_bc70__testmultiplegenomes.RAST.CDS.943

16. ATP dUDP phosphotransferase, EC 2.7.4.6
   ATP + dUDP ⇌ ADP + dUTP  (cytosol_0)
   Genes: Aliivibrio_sp._A26_bc70__testmultiplegenomes.RAST.CDS.2260

17. ATP dUMP phosphotransferase, EC 2.7.4.4, 2.7.4.9
   ATP + H+ + dUMP ⇌ ADP + dUDP  (cytosol_0)
   Genes: Aliivibrio_sp._A26_bc70__testmultiplegenomes.RAST.CDS.961

18. dGTP:cytidine 5'-phosphotransferase, EC 2.7.1.48
   dGTP + Cytidine ⇌ CMP + H+ + dGDP  (cytosol_0)
   Genes: Aliivibrio_sp._A26_bc70__testmultiplegenomes.RAST.CDS.943

19. ATP dTDP phosphotransferase, EC 2.7.4.6
   ATP + dTDP ⇌ ADP + TTP  (cytosol_0)
   Genes: Aliivibrio_sp._A26_bc70__testmultiplegenomes.RAST.CDS.2260

20. dTTP:cytidine 5'-phosphotransferase, EC 2.7.1.48
   TTP + Cytidine → CMP + H+ + dTDP  (cytosol_0)
   Genes: Aliivibrio_sp._A26_bc70__testmultiplegenomes.RAST.CDS.943

21. ATP:dTMP phosphotransferase, EC 2.7.4.12, 2.7.4.13, 2.7.4.9
   ATP + H+ + dTMP ⇌ ADP + dTDP  (cytosol_0)
   Genes: Aliivibrio_sp._A26_bc70__testmultiplegenomes.RAST.CDS.961

22. UTP:uridine 5'-phosphotransferase, EC 2.7.1.48
   UTP + Uridine → UDP + H+ + UMP  (cytosol_0)
   Genes: Aliivibrio_sp._A26_bc70__testmultiplegenomes.RAST.CDS.943

23. Uridine phosphate alpha D ribosyltransferase, EC 2.4.2.2, 2.4.2.3
   Phosphate + Uridine ⇌ Uracil + Ribose 1-phosphate  (cytosol_0)
   Genes: Aliivibrio_sp._A26_bc70__testmultiplegenomes.RAST.CDS.1238

24. UMP diphosphate phospho alpha D ribosyltransferase, EC 2.4.2.9
   Uracil + PRPP → PPi + H+ + UMP  (cytosol_0)
   Genes: Aliivibrio_sp._A26_bc70__testmultiplegenomes.RAST.CDS.751

25. deoxyuridine:orthophosphate 2-deoxy-D-ribosyltransferase, EC 2.4.2.1, 2.4.2.23, 2.4.2.3
   Phosphate + Deoxyuridine ⇌ Uracil + deoxyribose-1-phosphate  (cytosol_0)
   Genes: Aliivibrio_sp._A26_bc70__testmultiplegenomes.RAST.CDS.2378 or Aliivibrio_sp._A26_bc70__testmultiplegenomes.RAST.CDS.3743

26. thymidine phosphate deoxy alpha D ribosyltransferase, EC 2.4.2.2, 2.4.2.4
   Phosphate + Thymidine ⇌ Thymine + deoxyribose-1-phosphate  (cytosol_0)
   Genes: Aliivibrio_sp._A26_bc70__testmultiplegenomes.RAST.CDS.2380

27. GTP:uridine 5'-phosphotransferase, EC 2.7.1.48
   GTP + Uridine → GDP + H+ + UMP  (cytosol_0)
   Genes: Aliivibrio_sp._A26_bc70__testmultiplegenomes.RAST.CDS.943

28. ATP:uridine 5'-phosphotransferase, EC 2.7.1.48
   ATP + Uridine → ADP + H+ + UMP  (cytosol_0)
   Genes: Aliivibrio_sp._A26_bc70__testmultiplegenomes.RAST.CDS.943

29. dATP:cytidine 5'-phosphotransferase, EC 2.7.1.48
   dATP + Cytidine ⇌ CMP + H+ + dADP  (cytosol_0)
   Genes: Aliivibrio_sp._A26_bc70__testmultiplegenomes.RAST.CDS.943

30. ATP CDP phosphotransferase, EC 2.7.4.6
   ATP + CDP ⇌ ADP + CTP  (cytosol_0)
   Genes: Aliivibrio_sp._A26_bc70__testmultiplegenomes.RAST.CDS.2260

31. 2 Deoxyuridine 5 triphosphate oxydized thioredoxin 2 oxidoreductase, EC 1.17.4.2
   CTP + trdrd → H2O + dCTP + trdox  (cytosol_0)
   Genes: Aliivibrio_sp._A26_bc70__testmultiplegenomes.RAST.CDS.3074

32. CTP diphosphohydrolase diphosphate forming, EC 3.6.1.-, 3.6.1.65, 3.6.1.8
   H2O + CTP → PPi + CMP + 2 H+  (cytosol_0)
   Genes: Aliivibrio_sp._A26_bc70__testmultiplegenomes.RAST.CDS.636

33. ATP 2 deoxy 5 hydroxymethylcytidine 5 diphosphate phosphotransferase, EC 2.7.4.6
   ATP + 2'-Deoxy-5-hydroxymethylcytidine-5'-diphosphate → ADP + 2'-Deoxy-5-hydroxymethylcytidine-5'-triphosphate  (cytosol_0)
   Genes: Aliivibrio_sp._A26_bc70__testmultiplegenomes.RAST.CDS.2260

34. 2'-Deoxycytidine 5'-monophosphate phosphohydrolase, EC 3.1.3.-, 3.1.3.5
   H2O + dCMP → Phosphate + Deoxycytidine  (cytosol_0)
   Genes: Aliivibrio_sp._A26_bc70__testmultiplegenomes.RAST.CDS.643 or (Aliivibrio_sp._A26_bc70__testmultiplegenomes.RAST.CDS.2084 or Aliivibrio_sp._A26_bc70__testmultiplegenomes.RAST.CDS.3750 or Aliivibrio_sp._A26_bc70__testmultiplegenomes.RAST.CDS.1259 or Aliivibrio_sp._A26_bc70__testmultiplegenomes.RAST.CDS.1355) or (Aliivibrio_sp._A26_bc70__testmultiplegenomes.RAST.CDS.643 or Aliivibrio_sp._A26_bc70__testmultiplegenomes.RAST.CDS.59)

35. Deoxycytidine aminohydrolase, EC 3.5.4.14, 3.5.4.5
   H2O + H+ + Deoxycytidine → NH3 + Deoxyuridine  (cytosol_0)
   Genes: Aliivibrio_sp._A26_bc70__testmultiplegenomes.RAST.CDS.1297

36. ATP:deoxyuridine 5'-phosphotransferase, EC 2.7.1.21
   ATP + Deoxyuridine → ADP + H+ + dUMP  (cytosol_0)
   Genes: Aliivibrio_sp._A26_bc70__testmultiplegenomes.RAST.CDS.1104 or Aliivibrio_sp._A26_bc70__testmultiplegenomes.RAST.CDS.1103

37. 2 Deoxyuridine 5 monophosphate phosphohydrolase, EC 3.1.3.5
   H2O + dUMP → Phosphate + Deoxyuridine  (cytosol_0)
   Genes: Aliivibrio_sp._A26_bc70__testmultiplegenomes.RAST.CDS.643 or Aliivibrio_sp._A26_bc70__testmultiplegenomes.RAST.CDS.643 or (Aliivibrio_sp._A26_bc70__testmultiplegenomes.RAST.CDS.1355 or Aliivibrio_sp._A26_bc70__testmultiplegenomes.RAST.CDS.3750 or Aliivibrio_sp._A26_bc70__testmultiplegenomes.RAST.CDS.2084 or Aliivibrio_sp._A26_bc70__testmultiplegenomes.RAST.CDS.1259) or (Aliivibrio_sp._A26_bc70__testmultiplegenomes.RAST.CDS.643 or Aliivibrio_sp._A26_bc70__testmultiplegenomes.RAST.CDS.59)

38. 5,10-Methylenetetrahydrofolate:dUMP C-methyltransferase, EC 2.1.1.45
   5-10-Methylenetetrahydrofolate + dUMP → dTMP + Dihydrofolate  (cytosol_0)
   Genes: Aliivibrio_sp._A26_bc70__testmultiplegenomes.RAST.CDS.588

39. Thymidylate 5'-phosphohydrolase, EC 3.1.3.35, 3.1.3.5
   H2O + dTMP → Phosphate + Thymidine  (cytosol_0)
   Genes: (Aliivibrio_sp._A26_bc70__testmultiplegenomes.RAST.CDS.59 or Aliivibrio_sp._A26_bc70__testmultiplegenomes.RAST.CDS.643) or (Aliivibrio_sp._A26_bc70__testmultiplegenomes.RAST.CDS.3750 or Aliivibrio_sp._A26_bc70__testmultiplegenomes.RAST.CDS.2084 or Aliivibrio_sp._A26_bc70__testmultiplegenomes.RAST.CDS.1259 or Aliivibrio_sp._A26_bc70__testmultiplegenomes.RAST.CDS.1355) or Aliivibrio_sp._A26_bc70__testmultiplegenomes.RAST.CDS.643

40. ATP:thymidine 5'-phosphotransferase, EC 2.7.1.21
   ATP + Thymidine → ADP + H+ + dTMP  (cytosol_0)
   Genes: Aliivibrio_sp._A26_bc70__testmultiplegenomes.RAST.CDS.1103 or Aliivibrio_sp._A26_bc70__testmultiplegenomes.RAST.CDS.1104

41. UDP glucose glucophosphohydrolase, EC 3.6.1.45, 3.6.1.8, 3.6.1.9
   H2O + UDP-glucose → 2 H+ + Glucose-1-phosphate + UMP  (cytosol_0)
   Genes: Aliivibrio_sp._A26_bc70__testmultiplegenomes.RAST.CDS.1355 or Aliivibrio_sp._A26_bc70__testmultiplegenomes.RAST.CDS.2084

42. dCMP aminohydrolase, EC 3.5.4.12
   H2O + H+ + dCMP → NH3 + dUMP  (cytosol_0)
   Genes: Aliivibrio_sp._A26_bc70__testmultiplegenomes.RAST.CDS.3968

43. Orotidine 5 phosphate diphosphate phospho alpha D ribosyl transferase, EC 2.4.2.10
   PRPP + Orotate → PPi + H+ + Orotidylic acid  (cytosol_0)
   Genes: Aliivibrio_sp._A26_bc70__testmultiplegenomes.RAST.CDS.8

44. orotidine 5 phosphate carboxy lyase UMP forming, EC 4.1.1.23
   H+ + Orotidylic acid → CO2 + UMP  (cytosol_0)
   Genes: Aliivibrio_sp._A26_bc70__testmultiplegenomes.RAST.CDS.940

45. (S)-Dihydroorotate amidohydrolase, EC 3.5.2.3
   H2O + S-Dihydroorotate ⇌ H+ + N-Carbamoyl-L-aspartate  (cytosol_0)
   Genes: Aliivibrio_sp._A26_bc70__testmultiplegenomes.RAST.CDS.3732

46. 2',3'-Cyclic CMP 3'-nucleotidohydrolase, EC 3.1.4.16
   H2O + 2',3'-Cyclic CMP → H+ + 3'-CMP  (cytosol_0)
   Genes: Aliivibrio_sp._A26_bc70__testmultiplegenomes.RAST.CDS.1259 or Aliivibrio_sp._A26_bc70__testmultiplegenomes.RAST.CDS.2547

47. Cytidine-5'-monophosphate phosphohydrolase, EC 3.1.3.5, 3.1.3.91
   H2O + CMP → Phosphate + Cytidine  (cytosol_0)
   Genes: (Aliivibrio_sp._A26_bc70__testmultiplegenomes.RAST.CDS.643 or Aliivibrio_sp._A26_bc70__testmultiplegenomes.RAST.CDS.59) or (Aliivibrio_sp._A26_bc70__testmultiplegenomes.RAST.CDS.3750 or Aliivibrio_sp._A26_bc70__testmultiplegenomes.RAST.CDS.2084 or Aliivibrio_sp._A26_bc70__testmultiplegenomes.RAST.CDS.1259 or Aliivibrio_sp._A26_bc70__testmultiplegenomes.RAST.CDS.1355) or Aliivibrio_sp._A26_bc70__testmultiplegenomes.RAST.CDS.643

48. GTP:cytidine 5'-phosphotransferase, EC 2.7.1.-, 2.7.1.48
   GTP + Cytidine → GDP + CMP + H+  (cytosol_0)
   Genes: Aliivibrio_sp._A26_bc70__testmultiplegenomes.RAST.CDS.943

49. ATP:cytidine 5'-phosphotransferase, EC 2.7.1.-, 2.7.1.213, 2.7.1.48
   ATP + Cytidine → ADP + CMP + H+  (cytosol_0)
   Genes: Aliivibrio_sp._A26_bc70__testmultiplegenomes.RAST.CDS.943

50. UTP:cytidine 5'-phosphotransferase, EC 2.7.1.48
   UTP + Cytidine → UDP + CMP + H+  (cytosol_0)
   Genes: Aliivibrio_sp._A26_bc70__testmultiplegenomes.RAST.CDS.943

51. Cytidine aminohydrolase, EC 3.5.4.5
   H2O + H+ + Cytidine → NH3 + Uridine  (cytosol_0)
   Genes: Aliivibrio_sp._A26_bc70__testmultiplegenomes.RAST.CDS.1297

52. 2',3'-Cyclic UMP 3'-nucleotidohydrolase, EC 3.1.4.16
   H2O + 2',3'-Cyclic UMP → H+ + 3'-UMP  (cytosol_0)
   Genes: Aliivibrio_sp._A26_bc70__testmultiplegenomes.RAST.CDS.2547 or Aliivibrio_sp._A26_bc70__testmultiplegenomes.RAST.CDS.1259

53. 5-Methylcytosine aminohydrolase, EC 3.5.4.1
   H2O + H+ + 5-Methylcytosine → NH3 + Thymine  (cytosol_0)
   Genes: Aliivibrio_sp._A26_bc70__testmultiplegenomes.RAST.CDS.2353

54. hydrogen carbonate L glutamine amido ligase ADP forming carbamate phosphorylating, EC 6.3.5.5
   H2O + 2 ATP + L-Glutamine + H2CO3 → 2 ADP + Phosphate + L-Glutamate + 2 H+ + Carbamoylphosphate  (cytosol_0)
   Genes: Aliivibrio_sp._A26_bc70__testmultiplegenomes.RAST.CDS.2413 and Aliivibrio_sp._A26_bc70__testmultiplegenomes.RAST.CDS.2414

55. Carbamoyl-phosphate:L-aspartate carbamoyltransferase, EC 2.1.3.2
   L-Aspartate + Carbamoylphosphate → Phosphate + H+ + N-Carbamoyl-L-aspartate  (cytosol_0)
   Genes: Aliivibrio_sp._A26_bc70__testmultiplegenomes.RAST.CDS.531 or Aliivibrio_sp._A26_bc70__testmultiplegenomes.RAST.CDS.530

56. Cytidine 5 monophosphate phosphoribohydrolase, EC 3.2.2.10
   H2O + CMP ⇌ ribose-5-phosphate + Cytosine  (cytosol_0)
   Genes: Aliivibrio_sp._A26_bc70__testmultiplegenomes.RAST.CDS.2284

57. Cytosine aminohydrolase, EC 3.5.4.1
   H2O + H+ + Cytosine → NH3 + Uracil  (cytosol_0)
   Genes: Aliivibrio_sp._A26_bc70__testmultiplegenomes.RAST.CDS.2353

58. 2 Deoxyuridine 5 diphosphate oxidized thioredoxin 2 oxidoreductase, EC 1.17.4.1
   UDP + trdrd → H2O + dUDP + trdox  (cytosol_0)
   Genes: Aliivibrio_sp._A26_bc70__testmultiplegenomes.RAST.CDS.1649 or Aliivibrio_sp._A26_bc70__testmultiplegenomes.RAST.CDS.1648

59. NADPH oxidized thioredoxin oxidoreductase, EC 1.6.4.5, 1.8.1.9
   NADP + trdrd → NADPH + H+ + trdox  (cytosol_0)
   Genes: Aliivibrio_sp._A26_bc70__testmultiplegenomes.RAST.CDS.1954

60. ATP UDP phosphotransferase, EC 2.7.4.6
   ATP + UDP ⇌ ADP + UTP  (cytosol_0)
   Genes: Aliivibrio_sp._A26_bc70__testmultiplegenomes.RAST.CDS.2260

61. Uridine triphosphate pyrophosphohydrolase, EC 3.6.1.19, 3.6.1.8
   H2O + UTP → PPi + 2 H+ + UMP  (cytosol_0)
   Genes: Aliivibrio_sp._A26_bc70__testmultiplegenomes.RAST.CDS.636

62. UTP L glutamine amido ligase ADP forming, EC 6.3.4.2
   H2O + ATP + L-Glutamine + UTP → ADP + Phosphate + L-Glutamate + CTP + 2 H+  (cytosol_0)
   Genes: Aliivibrio_sp._A26_bc70__testmultiplegenomes.RAST.CDS.637

63. 2 Deoxyuridine 5 triphosphate oxydized thioredoxin 2 oxidoreductase, EC 1.17.4.2
   UTP + trdrd → H2O + dUTP + trdox  (cytosol_0)
   Genes: Aliivibrio_sp._A26_bc70__testmultiplegenomes.RAST.CDS.3074

64. UTP:ammonia ligase(ADP-forming), EC 6.3.4.2
   ATP + NH3 + UTP → ADP + Phosphate + CTP + 2 H+  (cytosol_0)
   Genes: Aliivibrio_sp._A26_bc70__testmultiplegenomes.RAST.CDS.637